MapMan bin: Protein modification > cysteine disulfide formation > endoplasmic reticulum
Species: Trochodendron aralioides
Database: MapMan bin assignment (PLAZA 5.0)
Identifier: 18.12.1
Parent bin: Protein modification > cysteine disulfide formation
Child terms with annotated genes: Protein modification > cysteine disulfide formation > endoplasmic reticulum > thiol-disulfide oxidoreductase (ERO) (1); Protein modification > cysteine disulfide formation > endoplasmic reticulum > protein disulfide isomerase (PDI-M) (1); Protein modification > cysteine disulfide formation > endoplasmic reticulum > protein disulfide isomerase (PDI-B) (2); Protein modification > cysteine disulfide formation > endoplasmic reticulum > protein disulfide isomerase (PDI-L) (6); Protein modification > cysteine disulfide formation > endoplasmic reticulum > protein disulfide isomerase (PDI-A) (4); Protein modification > cysteine disulfide formation > endoplasmic reticulum > protein disulfide isomerase (PDI-S) (3)

Protein modification > cysteine disulfide formation > endoplasmic reticulum > thiol-disulfide oxidoreductase (ERO) (1):
- TAR627G0985

Protein modification > cysteine disulfide formation > endoplasmic reticulum > protein disulfide isomerase (PDI-M) (1):
TAR624G0902

Protein modification > cysteine disulfide formation > endoplasmic reticulum > protein disulfide isomerase (PDI-B) (2):
- TAR624G1235
- TAR628G0891

Protein modification > cysteine disulfide formation > endoplasmic reticulum > protein disulfide isomerase (PDI-L) (6):
- TAR376G0301
- TAR624G1412
- TAR625G0532
- TAR628G1234
- TAR633G1008
- TAR636G1233

Protein modification > cysteine disulfide formation > endoplasmic reticulum > protein disulfide isomerase (PDI-A) (4):
- TAR362G0641
- TAR365G0113
- TAR633G1423
- TAR633G2203

Protein modification > cysteine disulfide formation > endoplasmic reticulum > protein disulfide isomerase (PDI-S) (3):
- TAR362G0641
- TAR365G0113
- TAR633G1423
